MapMan bin: Cell cycle organisation > organelle division > plastid division > FtsZ ring placement
Species: Tarenaya hassleriana
Database: MapMan bin assignment (PLAZA 5.0)
Identifier: 13.6.1.2
Parent bin: Cell cycle organisation > organelle division > plastid division
Child terms with annotated genes: Cell cycle organisation > organelle division > plastid division > FtsZ ring placement > assembly factor (MinD) (2); Cell cycle organisation > organelle division > plastid division > FtsZ ring placement > MinD-interacting factor (MCD1) (1); Cell cycle organisation > organelle division > plastid division > FtsZ ring placement > assembly factor (MinE) (1); Cell cycle organisation > organelle division > plastid division > FtsZ ring placement > assembly factor (ARC3) (1); Cell cycle organisation > organelle division > plastid division > FtsZ ring placement > assembly regulator (ARC6) (1); Cell cycle organisation > organelle division > plastid division > FtsZ ring placement > assembly regulator (PARC6) (1)

Cell cycle organisation > organelle division > plastid division > FtsZ ring placement > assembly factor (MinD) (2):
- THA.LOC104798913
- THA.LOC104814930

Cell cycle organisation > organelle division > plastid division > FtsZ ring placement > MinD-interacting factor (MCD1) (1):
THA.LOC104813742

Cell cycle organisation > organelle division > plastid division > FtsZ ring placement > assembly factor (MinE) (1):
THA.LOC104822027

Cell cycle organisation > organelle division > plastid division > FtsZ ring placement > assembly factor (ARC3) (1):
- THA.LOC104809054

Cell cycle organisation > organelle division > plastid division > FtsZ ring placement > assembly regulator (ARC6) (1):
- THA.LOC104810654

Cell cycle organisation > organelle division > plastid division > FtsZ ring placement > assembly regulator (PARC6) (1):
THA.LOC104818545
